Organism: Bos taurus

Reactions catalysed
Squalene + Oxygen + NADPH => (S)-2,3-Epoxysqualene + Water + NADP

Enzyme or complex: Squalene monooxygenase (Squalene epoxidase, SQLE, UniProt A5D9A8)